Organism: Clostridium amylolyticum. Proteins placed by automatic annotation (unreviewed entries).

Sub-pathway: N-formimidoyl-L-glutamate from L-histidine
Step 1 of 3: histidine ammonia-lyase (EC 4.3.1.3). Genes: hutH (SAMN05444401_3413, A0A1M6KMA7)
  L-histidine = trans-urocanate + NH4(+) [RHEA:21232]
Step 2 of 3: urocanate hydratase (EC 4.2.1.49). Genes: SAMN05444401_4135 (A0A1M6MUE3)
  4-imidazolone-5-propanoate = trans-urocanate + H2O [RHEA:13101]
Step 3 of 3: imidazolonepropionase (EC 3.5.2.7). Genes: hutI (SAMN05444401_4133, A0A1M6MUL5)
  4-imidazolone-5-propanoate + H2O = N-formimidoyl-L-glutamate [RHEA:23660]

Not placed at a step:
Other members. Genes: SAMN05444401_4134 (A0A1M6MUM2)

Pathway: L-histidine degradation into L-glutamate (amino-acid degradation) in Clostridium amylolyticum.
